Organism: Alicyclobacillus vulcanalis. Proteins placed by automatic annotation (unreviewed entries).

Member: 3-hydroxyacyl-CoA dehydrogenase (EC 1.1.1.35). Genes: SAMN05421799_108123 (A0A1N7NHA2)
  a (3S)-3-hydroxyacyl-CoA + NAD(+) = a 3-oxoacyl-CoA + NADH + H(+) [RHEA:22432]

Pathway: fatty acid beta-oxidation (lipid metabolism) in Alicyclobacillus vulcanalis.
